Organism: Phyllostachys edulis
Source: MapMan bin assignment (PLAZA 5.0)

Genes assigned to this bin (7):
PH02Gene05053, PH02Gene12893, PH02Gene21470, PH02Gene24567, PH02Gene28290, PH02Gene33357, PH02Gene33463

MapMan bin: Phytohormone action > abscisic acid > perception and signalling > receptor activities > cytoplasm-localized receptor complex > regulatory phosphatase component
Identifier: 11.1.2.1.1.2
Parent bin: Phytohormone action > abscisic acid > perception and signalling > receptor activities > cytoplasm-localized receptor complex
